Organism: Marchantia polymorpha
Source: MapMan bin assignment (MapMan store resource 538)

Genes assigned to this bin (1):
- mapoly0056s0097

MapMan bin: Carbohydrate metabolism > sucrose metabolism > regulation of sucrose/starch partitioning > bifunctional 6-phosphofructo-2-kinase and fructose-2,6-bisphosphatase
Identifier: 3.1.5.1
Parent bin: Carbohydrate metabolism > sucrose metabolism > regulation of sucrose/starch partitioning
